One subsystem of KBase model GCF_000025865.1, a genome-scale metabolic model of Methanohalophilus mahii DSM 5219: 6 reactions and 3 genes.
The model file names no subsystems; reactions are grouped by the subsystem or pathway that their identifiers have in BiGG, VMH, KEGG or MetaCyc, so a group may be only a fragment of its pathway.

1. ATP:4-amino-5-hydroxymethyl-2-methylpyrimidine 5-phosphotransferase, EC 2.7.1.49
   ATP + Toxopyrimidine <=> ADP + H+ + 4-Amino-5-phosphomethyl-2-methylpyrimidine  (cytosol)
   Genes: thiD [MMAH_RS01790]

2. ATP:4-amino-2-methyl-5-phosphomethylpyrimidine phosphotransferase, EC 2.7.4.7
   ATP + H+ + 4-Amino-5-phosphomethyl-2-methylpyrimidine <=> ADP + 4-Amino-2-methyl-5-diphosphomethylpyrimidine  (cytosol)
   Genes: thiD [MMAH_RS01790]

3. 2-methyl-4-amino-5-hydroxymethylpyrimidine-diphosphate:4-methyl-5-(2-phosphoethyl)-thiazole 2-methyl-4-aminopyridine-5-methenyltransferase, EC 2.5.1.3
   4-Methyl-5--2-phosphoethyl-thiazole + 4-Amino-2-methyl-5-diphosphomethylpyrimidine <=> PPi + Thiamine phosphate  (cytosol)
   Genes: thiD [MMAH_RS01790] or thiE [MMAH_RS04720]

4. ATP:thiamin-phosphate phosphotransferase, EC 2.7.4.16
   ATP + H+ + Thiamine phosphate => ADP + TPP  (cytosol)

5. ATP:4-methyl-5-(2-hydroxyethyl)-thiazole 2-phosphotransferase, EC 2.7.1.50
   ATP + 4-Methyl-5--2-hydroxyethyl-thiazole <=> ADP + H+ + 4-Methyl-5--2-phosphoethyl-thiazole  (cytosol)
   Genes: thiM [MMAH_RS04715]

6. 1-Deoxy-D-xylulose-5-phosphate pyruvate-lyase (carboxylating), EC 2.2.1.7
   Pyruvate + H+ + Glyceraldehyde3-phosphate => CO2 + 1-deoxy-D-xylulose5-phosphate  (cytosol)

Subsystem: Thiamine metabolism